Organism: Leptospirillum ferriphilum YSK. Proteins placed by automatic annotation (unreviewed entries).

Sub-pathway: spermidine from putrescine
Step 1 of 1: spermidine synthase (EC 2.5.1.16); thermospermine synthase (EC 2.5.1.79). Genes: speE (Y981_05105, A0A059XP96)
  S-adenosyl 3-(methylsulfanyl)propylamine + putrescine = S-methyl-5'-thioadenosine + spermidine + H(+) [RHEA:12721]
  S-adenosyl 3-(methylsulfanyl)propylamine + spermidine = thermospermine + S-methyl-5'-thioadenosine + H(+) [RHEA:30515]

Pathway: spermidine biosynthesis (amine and polyamine biosynthesis) in Leptospirillum ferriphilum YSK.
